Organism: Pseudazoarcus pumilus SY39, genome GCF_002872475.1 (Betaproteobacteria); 7 of 7 orthologous groups of one pathway present.

- NqrA, Na+-transporting NADH:ubiquinone oxidoreductase, subunit NqrA (COG1726; EC 7.2.1.1): C0099_RS06965 (WP_102246768.1, 452 aa)
- NqrB, Na+-transporting NADH:ubiquinone oxidoreductase, subunit NqrB (COG1805; EC 7.2.1.1): C0099_RS06960 (WP_102246767.1, 404 aa)
- NqrC, Na+-transporting NADH:ubiquinone oxidoreductase, subunit NqrC (COG2869; EC 7.2.1.1): C0099_RS06955 (WP_102246766.1, 276 aa)
- NqrD, Na+-transporting NADH:ubiquinone oxidoreductase, subunit NqrD (COG1347; EC 7.2.1.1): C0099_RS06950 (WP_102246765.1, 219 aa)
- NqrE, Na+-transporting NADH:ubiquinone oxidoreductase, subunit NqrE (COG2209; EC 7.2.1.1): C0099_RS06945 (WP_102246764.1, 202 aa)
- NqrF, Na+-transporting NADH:ubiquinone oxidoreductase, subunit NqrF (COG2871; EC 7.2.1.1): C0099_RS06940 (WP_102246763.1, 406 aa)
- NqrM, Na+-NQR maturation protein NqrM (COG2991): C0099_RS06935 (WP_102246762.1, 65 aa)

Pathway or system: Na+-translocating NADH dehydrogenase.
